Biotin metabolism - Enterococcus durans
KEGG pathway edu00780
Organism: Enterococcus durans (Prokaryotes > Bacteria > Bacilli > Enterococcus)
Projected from a reference pathway through KEGG orthologs, so not all of it need apply to this organism.
Only part of this genome's gene assignments is listed here.
Class: Metabolism > Metabolism of cofactors and vitamins

Pimeloyl-ACP biosynthesis, BioC-BioH pathway, malonyl-ACP => pimeloyl-ACP (module M00572, partly present):
(1) Malonyl-[acyl-carrier protein] => Malonyl-[acp] methyl ester. Reaction R09543.
(2) Malonyl-[acp] methyl ester => 3-Ketoglutaryl-[acp] methyl ester. Malonyl-[acp] methyl ester + Malonyl-[acyl-carrier protein] <=> 3-Ketoglutaryl-[acp] methyl ester + CO2 + Acyl-carrier protein (R10115, EC 2.3.1.179). Catalysed by 3-oxoacyl-[acyl-carrier-protein] synthase II: LIU_05765.
(3) 3-Ketoglutaryl-[acp] methyl ester => 3-Hydroxyglutaryl-[acp] methyl ester. 3-Ketoglutaryl-[acp] methyl ester + NADPH + H+ <=> 3-Hydroxyglutaryl-[acp] methyl ester + NADP+ (R10116, EC 1.1.1.100). Catalysed by 3-oxoacyl-[acyl-carrier protein] reductase: LIU_00700.
(4) 3-Hydroxyglutaryl-[acp] methyl ester => Enoylglutaryl-[acp] methyl ester. 3-Hydroxyglutaryl-[acp] methyl ester <=> Enoylglutaryl-[acp] methyl ester + H2O (R10117, EC 4.2.1.59). Catalysed by 3-hydroxyacyl-[acyl-carrier-protein] dehydratase: LIU_05775, LIU_07470.
(5) Enoylglutaryl-[acp] methyl ester => Glutaryl-[acp] methyl ester. Enoylglutaryl-[acp] methyl ester + NADPH + H+ <=> Glutaryl-[acp] methyl ester + NADP+ (R10118, EC 1.3.1.10). Catalysed by enoyl-[acyl-carrier protein] reductase I: LIU_07465.
(6) Glutaryl-[acp] methyl ester => 3-Ketopimeloyl-[acp] methyl ester. Glutaryl-[acp] methyl ester + Malonyl-[acyl-carrier protein] <=> 3-Ketopimeloyl-[acp] methyl ester + CO2 + Acyl-carrier protein (R10119, EC 2.3.1.179). Catalysed by 3-oxoacyl-[acyl-carrier-protein] synthase II: LIU_05765.
(7) 3-Ketopimeloyl-[acp] methyl ester => 3-Hydroxypimeloyl-[acp] methyl ester. 3-Ketopimeloyl-[acp] methyl ester + NADPH + H+ <=> 3-Hydroxypimeloyl-[acp] methyl ester + NADP+ (R10120, EC 1.1.1.100). Catalysed by 3-oxoacyl-[acyl-carrier protein] reductase: LIU_00700.
(8) 3-Hydroxypimeloyl-[acp] methyl ester => Enoylpimeloyl-[acp] methyl ester. 3-Hydroxypimeloyl-[acp] methyl ester <=> Enoylpimeloyl-[acp] methyl ester + H2O (R10121, EC 4.2.1.59). Catalysed by 3-hydroxyacyl-[acyl-carrier-protein] dehydratase: LIU_05775, LIU_07470.
(9) Enoylpimeloyl-[acp] methyl ester => Pimeloyl-[acyl-carrier protein] methyl ester. Enoylpimeloyl-[acp] methyl ester + NADPH + H+ <=> Pimeloyl-[acyl-carrier protein] methyl ester + NADP+ (R10122, EC 1.3.1.10). Catalysed by enoyl-[acyl-carrier protein] reductase I: LIU_07465.
(10) Pimeloyl-[acyl-carrier protein] methyl ester => Pimeloyl-[acyl-carrier protein]. Reaction R09725.

Further reactions:
* Biotin => Biotinyl-5'-AMP. ATP + Biotin <=> Diphosphate + Biotinyl-5'-AMP (R01074, EC 6.3.4.15). Catalysed by BirA family transcriptional regulator, biotin operon repressor / biotin---[acetyl-CoA-carboxylase] ligase: LIU_01560.
* Biotinyl-5'-AMP => Holo-[carboxylase]. Biotinyl-5'-AMP + Apo-[carboxylase] <=> AMP + Holo-[carboxylase] (R05145, EC 6.3.4.15). Catalysed by BirA family transcriptional regulator, biotin operon repressor / biotin---[acetyl-CoA-carboxylase] ligase: LIU_01560.
